Pathway: Glycolysis / Gluconeogenesis - Phodopus roborovskii (desert hamster)
KEGG pathway prob00010
Organism: Phodopus roborovskii (desert hamster) (Eukaryotes > Animals > Mammals > Rodents)
Derived from the reference map by orthology, which does not show that the pathway is active here.
Class: Metabolism > Carbohydrate metabolism

Glycolysis is the process of converting glucose into pyruvate and generating small amounts of ATP (energy) and NADH (reducing power). It is a central pathway that produces important precursor metabolites: six-carbon compounds of glucose-6P and fructose-6P and three-carbon compounds of glycerone-P, glyceraldehyde-3P, glycerate-3P, phosphoenolpyruvate, and pyruvate. Acetyl-CoA, another important precursor metabolite, is produced by oxidative decarboxylation of pyruvate. When the enzyme genes of this pathway are examined in completely sequenced genomes, the reaction steps of three-carbon compounds from glycerone-P to pyruvate form a conserved core module, which is found in almost all organisms and which sometimes contains operon structures in bacterial genomes. Gluconeogenesis is a synthesis pathway of glucose from noncarbohydrate precursors. It is essentially a reversal of glycolysis with minor variations of alternative paths.

[Glycolysis (Embden-Meyerhof pathway), glucose => pyruvate (module M00001, complete in this genome)]
1) alpha-D-Glucose => alpha-D-Glucose 6-phosphate. ATP + alpha-D-Glucose <=> ADP + alpha-D-Glucose 6-phosphate (R01786, EC 2.7.1.1, 2.7.1.2). Catalysed by hexokinase: Hk3 (127229204), Hk2 (127235467), Hk1 (127224002), Hkdc1 (127224033); glucokinase: Gck (127233921). Alternatively: alpha-D-Glucose + ADP <=> alpha-D-Glucose 6-phosphate + AMP (R09085, EC 2.7.1.147). Catalysed by ADP-dependent glucokinase: Adpgk (127231827).
2) alpha-D-Glucose 6-phosphate <=> D-Fructose 6-phosphate (R13199, EC 5.3.1.9). Catalysed by glucose-6-phosphate isomerase: Gpi (127238636).
3) D-Fructose 6-phosphate => D-Fructose 1,6-bisphosphate. ATP + D-Fructose 6-phosphate <=> ADP + D-Fructose 1,6-bisphosphate (R00756, EC 2.7.1.11). Catalysed by 6-phosphofructokinase 1: Pfkp (127229794), Pfkl (127224156), Pfkm (127226018).
4) D-Fructose 1,6-bisphosphate <=> Glycerone phosphate + D-Glyceraldehyde 3-phosphate (R01068, EC 4.1.2.13). Catalysed by fructose-bisphosphate aldolase, class I: Aldoa (127228347), 127230600, Aldob (127224687), Aldoc (127218846), 127225714.
5) Glycerone phosphate <=> D-Glyceraldehyde 3-phosphate. D-Glyceraldehyde 3-phosphate <=> Glycerone phosphate (R01015, EC 5.3.1.1). Catalysed by triosephosphate isomerase (TIM): Tpi1 (127213048).
6) D-Glyceraldehyde 3-phosphate <=> 3-Phospho-D-glyceroyl phosphate. D-Glyceraldehyde 3-phosphate + Orthophosphate + NAD+ <=> 3-Phospho-D-glyceroyl phosphate + NADH + H+ (R01061, EC 1.2.1.12). Catalysed by glyceraldehyde 3-phosphate dehydrogenase (phosphorylating): 127216177, 127223390, 127229399, 127235653, 127230583, Gapdh (127212843), 127226837, 127232928, 127220683, 127227226, 127221260; glyceraldehyde-3-phosphate dehydrogenase (phosphorylating), spermatogenic: Gapdhs (127238906).
7) 3-Phospho-D-glyceroyl phosphate <=> 3-Phospho-D-glycerate. ATP + 3-Phospho-D-glycerate <=> ADP + 3-Phospho-D-glyceroyl phosphate (R01512, EC 2.7.2.3). Catalysed by phosphoglycerate kinase: Pgk1 (127217668), Pgk2 (127236750), 127238534.
8) 3-Phospho-D-glycerate <=> 2-Phospho-D-glycerate. 2-Phospho-D-glycerate <=> 3-Phospho-D-glycerate (R01518, EC 5.4.2.11). Catalysed by 2,3-bisphosphoglycerate-dependent phosphoglycerate mutase: 127237556, 127238064, Pgam1 (127233316), Pgam2 (127233974); bisphosphoglycerate/phosphoglycerate mutase: Bpgm (127215423).
9) 2-Phospho-D-glycerate <=> Phosphoenolpyruvate. 2-Phospho-D-glycerate <=> Phosphoenolpyruvate + H2O (R00658, EC 4.2.1.11). Catalysed by enolase 1/2/3: 127222855, 127217647, 127230139, Eno3 (127218992), 127219170, Eno2 (127213041), Eno1 (127213410); enolase 4: Eno4 (127233350).
10) Phosphoenolpyruvate => Pyruvate. ATP + Pyruvate <=> ADP + Phosphoenolpyruvate (R00200, EC 2.7.1.40). Catalysed by pyruvate kinase: 127234367; pyruvate kinase isozymes R/L: Pklr (127232814).

[Gluconeogenesis, oxaloacetate => fructose-6P (module M00003, complete in this genome)]
1) Oxaloacetate => Phosphoenolpyruvate. GTP + Oxaloacetate <=> GDP + Phosphoenolpyruvate + CO2 (R00431, EC 4.1.1.32). Catalysed by phosphoenolpyruvate carboxykinase (GTP): Pck1 (127222798), Pck2 (127230385). Alternatively: ITP + Oxaloacetate <=> IDP + Phosphoenolpyruvate + CO2 (R00726, EC 4.1.1.32). Catalysed by phosphoenolpyruvate carboxykinase (GTP): Pck1, Pck2.
2) Phosphoenolpyruvate <=> 2-Phospho-D-glycerate. Reaction R00658 (127222855, 127217647, 127230139, Eno3, 127219170, Eno2, Eno1, Eno4), as in step 9 of module M00001.
3) 2-Phospho-D-glycerate <=> 3-Phospho-D-glycerate. Reaction R01518 (127237556, 127238064, Pgam1, Pgam2, Bpgm), as in step 8 of module M00001.
4) 3-Phospho-D-glycerate <=> 3-Phospho-D-glyceroyl phosphate. Reaction R01512 (Pgk1, Pgk2, 127238534), as in step 7 of module M00001.
5) 3-Phospho-D-glyceroyl phosphate <=> D-Glyceraldehyde 3-phosphate. Reaction R01061 (127216177, 127223390, 127229399, 127235653, 127230583, Gapdh, 127226837, 127232928, 127220683, 127227226, 127221260, Gapdhs), as in step 6 of module M00001.
6) D-Glyceraldehyde 3-phosphate <=> Glycerone phosphate. Reaction R01015 (Tpi1), as in step 5 of module M00001.
7) Glycerone phosphate + D-Glyceraldehyde 3-phosphate <=> D-Fructose 1,6-bisphosphate. Reaction R01068 (Aldoa, 127230600, Aldob, Aldoc, 127225714), as in step 4 of module M00001.
8) D-Fructose 1,6-bisphosphate => D-Fructose 6-phosphate. D-Fructose 1,6-bisphosphate + H2O <=> D-Fructose 6-phosphate + Orthophosphate (R00762, EC 3.1.3.11). Catalysed by fructose-1,6-bisphosphatase I: Fbp2 (127229132), Fbp1 (127229133).

[Pyruvate oxidation, pyruvate => acetyl-CoA (module M00307, complete in this genome)]
1) Pyruvate + Thiamin diphosphate => 2-(alpha-Hydroxyethyl)thiamine diphosphate. Pyruvate + Thiamin diphosphate <=> 2-(alpha-Hydroxyethyl)thiamine diphosphate + CO2 (R00014, EC 1.2.4.1). Catalysed by pyruvate dehydrogenase E1 component subunit alpha: 127229369, Pdha1 (127217899); pyruvate dehydrogenase E1 component subunit beta: 127230144, Pdhb (127238207).
2) 2-(alpha-Hydroxyethyl)thiamine diphosphate + Enzyme N6-(lipoyl)lysine <=> [Dihydrolipoyllysine-residue acetyltransferase] S-acetyldihydrolipoyllysine + Thiamin diphosphate (R03270, EC 1.2.4.1). Catalysed by pyruvate dehydrogenase E1 component subunit alpha: 127229369, Pdha1; pyruvate dehydrogenase E1 component subunit beta: 127230144, Pdhb.
3) [Dihydrolipoyllysine-residue acetyltransferase] S-acetyldihydrolipoyllysine <=> Acetyl-CoA + Enzyme N6-(dihydrolipoyl)lysine. Acetyl-CoA + Enzyme N6-(dihydrolipoyl)lysine <=> CoA + [Dihydrolipoyllysine-residue acetyltransferase] S-acetyldihydrolipoyllysine (R02569, EC 2.3.1.12). Catalysed by pyruvate dehydrogenase E2 component (dihydrolipoyllysine-residue acetyltransferase): Dlat (127231718).
  Alternative to steps 1-3: Pyruvate => Acetyl-CoA. Pyruvate + CoA + NAD+ <=> Acetyl-CoA + CO2 + NADH + H+ (R00209, EC 1.2.1.104). Catalysed by pyruvate dehydrogenase E1 component subunit alpha: 127229369, Pdha1; pyruvate dehydrogenase E1 component subunit beta: 127230144, Pdhb; dihydrolipoyl dehydrogenase: Dld (127214862); pyruvate dehydrogenase E2 component (dihydrolipoyllysine-residue acetyltransferase): Dlat.
4) Enzyme N6-(dihydrolipoyl)lysine <=> Enzyme N6-(lipoyl)lysine. Enzyme N6-(dihydrolipoyl)lysine + NAD+ <=> Enzyme N6-(lipoyl)lysine + NADH + H+ (R07618, EC 1.8.1.4). Catalysed by dihydrolipoyl dehydrogenase: Dld.

[Further reactions]
  alpha-D-Glucose <=> beta-D-Glucose (R01602, EC 5.1.3.3). Catalysed by aldose 1-epimerase: Galm (127217019).
  beta-D-Glucose => beta-D-Glucose 6-phosphate. ATP + beta-D-Glucose <=> ADP + beta-D-Glucose 6-phosphate (R01600, EC 2.7.1.1, 2.7.1.2). Catalysed by hexokinase: Hk3, Hk2, Hk1, Hkdc1; glucokinase: Gck.
  beta-D-Glucose <=> beta-D-Glucose 6-phosphate. beta-D-Glucose + ADP <=> beta-D-Glucose 6-phosphate + AMP (R09086, EC 2.7.1.147). Catalysed by ADP-dependent glucokinase: Adpgk.
  alpha-D-Glucose 6-phosphate => alpha-D-Glucose. alpha-D-Glucose 6-phosphate + H2O <=> alpha-D-Glucose + Orthophosphate (R01788, EC 3.1.3.9). Catalysed by glucose-6-phosphatase: G6pc2 (127221880), G6pc1 (127216693), G6pc3 (127217401).
  alpha-D-Glucose 6-phosphate <=> beta-D-Glucose 6-phosphate (R02739, EC 5.3.1.9). Catalysed by glucose-6-phosphate isomerase: Gpi.
  alpha-D-Glucose 6-phosphate <=> beta-D-Fructose 6-phosphate (R02740, EC 5.3.1.9). Catalysed by glucose-6-phosphate isomerase: Gpi.
  3-Phospho-D-glyceroyl phosphate <=> 2,3-Bisphospho-D-glycerate (R01662, EC 5.4.2.4). Catalysed by bisphosphoglycerate/phosphoglycerate mutase: Bpgm.
  2,3-Bisphospho-D-glycerate <=> 3-Phospho-D-glycerate. 2,3-Bisphospho-D-glycerate + Protein histidine <=> 3-Phospho-D-glycerate + Protein N(tau)-phospho-L-histidine (R01516, EC 5.4.2.11). Catalysed by bisphosphoglycerate/phosphoglycerate mutase: Bpgm.
  2,3-Bisphospho-D-glycerate => 2-Phospho-D-glycerate. 2,3-Bisphospho-D-glycerate + H2O <=> 2-Phospho-D-glycerate + Orthophosphate (R09532, EC 3.1.3.80). Catalysed by multiple inositol-polyphosphate phosphatase / 2,3-bisphosphoglycerate 3-phosphatase: Minpp1 (127233294).
  Acetate => Acetyl-CoA. ATP + Acetate + CoA <=> AMP + Diphosphate + Acetyl-CoA (R00235, EC 6.2.1.1). Catalysed by acetyl-CoA synthetase: Acss2 (127228043), Acss1 (127228891).
  Acetaldehyde <=> Acetate. Acetaldehyde + NAD+ + H2O <=> Acetate + NADH + H+ (R00710, EC 1.2.1.3). Catalysed by aldehyde dehydrogenase (NAD+): Aldh2 (127216053), Aldh1b1 (127224628), Aldh3a2 (127219173); aldehyde dehydrogenase family 9 member A1: Aldh9a1 (127223537); aldehyde dehydrogenase family 7 member A1: Aldh7a1 (127234058).
  Acetaldehyde <=> Acetate. Acetaldehyde + NADP+ + H2O <=> Acetate + NADPH + H+ (R00711, EC 1.2.1.5). Catalysed by aldehyde dehydrogenase (NAD(P)+): Aldh3b1 (127228616), 127228618, 127228619, Aldh3a1 (127219175).
  (S)-Lactate <=> Pyruvate. (S)-Lactate + NAD+ <=> Pyruvate + NADH + H+ (R00703, EC 1.1.1.27). Catalysed by L-lactate dehydrogenase: Ldhal6b (127237742), Ldhb (127213088), 127213694, 127213718.
  Ethanol <=> Acetaldehyde. Ethanol + NADP+ <=> Acetaldehyde + NADPH + H+ (R00746, EC 1.1.1.2). Catalysed by alcohol dehydrogenase (NADP+): Akr1a1 (127225219).
  Ethanol <=> Acetaldehyde. Ethanol + NAD+ <=> Acetaldehyde + NADH + H+ (R00754, EC 1.1.1.1). Catalysed by S-(hydroxymethyl)glutathione dehydrogenase / alcohol dehydrogenase: Adh5 (127222936); alcohol dehydrogenase 1/7: 127222933, 127222934, 127222940, 127222943, 127222945, 127223141, 127217922; alcohol dehydrogenase 6: 127222937, 127217025; alcohol dehydrogenase 4: Adh4 (127222938), 127217125.
  D-Glucose 1-phosphate <=> alpha-D-Glucose 6-phosphate (R00959, EC 5.4.2.2). Catalysed by phosphoglucomutase: Pgm1 (127224974), 127230735; phosphoglucomutase / phosphopentomutase: Pgm2 (127213567).

[Compounds on the reference map, across all species]
Pyruvate; Acetyl-CoA; D-Glucose; Acetate; Oxaloacetate; Thiamin diphosphate; Phosphoenolpyruvate; Acetaldehyde; D-Fructose 6-phosphate; D-Glucose 1-phosphate; Glycerone phosphate; D-Glyceraldehyde 3-phosphate; (S)-Lactate; 3-Phospho-D-glycerate; beta-D-Glucose; 3-Phospho-D-glyceroyl phosphate; alpha-D-Glucose; D-Fructose 1,6-bisphosphate; Ethanol; 2-Phospho-D-glycerate; alpha-D-Glucose 6-phosphate; 2,3-Bisphospho-D-glycerate; beta-D-Glucose 6-phosphate; Salicin; 2-(alpha-Hydroxyethyl)thiamine diphosphate; Arbutin; Arbutin 6-phosphate; Salicin 6-phosphate; Enzyme N6-(lipoyl)lysine; Enzyme N6-(dihydrolipoyl)lysine; [Dihydrolipoyllysine-residue acetyltransferase] S-acetyldihydrolipoyllysine

[Modules complete in this genome]
  Glycolysis, core module involving three-carbon compounds (M00002)
  Gluconeogenesis, oxaloacetate => fructose-6P (M00003)
  Glycolysis (Embden-Meyerhof pathway), glucose => pyruvate (M00001)
  Pyruvate oxidation, pyruvate => acetyl-CoA (M00307)

[Related pathways]
  Citrate cycle (TCA cycle); Pentose phosphate pathway; Starch and sucrose metabolism; Pyruvate metabolism; Propanoate metabolism
